Peptidoglycan biosynthesis in Vagococcus coleopterorum

Class: Cell wall biogenesis. Proteins placed by automatic annotation (unreviewed entries).

Member: D-alanine--D-alanine ligase (EC 6.3.2.4). Genes: ddl (G7081_03115, A0A6G8AMD1)
  2 D-alanine + ATP = D-alanyl-D-alanine + ADP + phosphate + H(+) [RHEA:11224]
Member: glutamate racemase (EC 5.1.1.3). Genes: racE (G7081_06445, A0A6G8AP37)
  L-glutamate = D-glutamate [RHEA:12813]
Member: UDP-N-acetylmuramoyl-L-alanine--D-glutamate ligase (EC 6.3.2.9). Genes: murD (G7081_07625, A0A6G8APU4)
  UDP-N-acetyl-alpha-D-muramoyl-L-alanine + D-glutamate + ATP = UDP-N-acetyl-alpha-D-muramoyl-L-alanyl-D-glutamate + ADP + phosphate + H(+) [RHEA:16429]
Member: UDP-N-acetylglucosamine 1-carboxyvinyltransferase (EC 2.5.1.7). Genes: murA (G7081_04445, A0A6G8AMZ3), murA (G7081_06070, A0A6G8AP03)
  phosphoenolpyruvate + UDP-N-acetyl-alpha-D-glucosamine = UDP-N-acetyl-3-O-(1-carboxyvinyl)-alpha-D-glucosamine + phosphate [RHEA:18681]
Member: phospho-N-acetylmuramoyl-pentapeptide-transferase (EC 2.7.8.13). Genes: mraY (G7081_00005, A0A6G8APM8)
  UDP-N-acetyl-alpha-D-muramoyl-L-alanyl-gamma-D-glutamyl-L-lysyl-D-alanyl-D-alanine + di-trans,octa-cis-undecaprenyl phosphate = Mur2Ac(oyl-L-Ala-gamma-D-Glu-L-Lys-D-Ala-D-Ala)-di-trans,octa-cis-undecaprenyl diphosphate + UMP [RHEA:21920]
Member: undecaprenyldiphospho-muramoylpentapeptide beta-N-acetylglucosaminyltransferase (EC 2.4.1.227). Genes: murG (G7081_07620, A0A6G8APE9)
  Mur2Ac(oyl-L-Ala-gamma-D-Glu-L-Lys-D-Ala-D-Ala)-di-trans,octa-cis-undecaprenyl diphosphate + UDP-N-acetyl-alpha-D-glucosamine = beta-D-GlcNAc-(1->4)-Mur2Ac(oyl-L-Ala-gamma-D-Glu-L-Lys-D-Ala-D-Ala)-di-trans,octa-cis-undecaprenyl diphosphate + UDP + H(+) [RHEA:23192]
Member: UDP-N-acetylmuramate--L-alanine ligase (EC 6.3.2.8). Genes: murC (G7081_04775, A0A6G8APK1)
  UDP-N-acetyl-alpha-D-muramate + L-alanine + ATP = UDP-N-acetyl-alpha-D-muramoyl-L-alanine + ADP + phosphate + H(+) [RHEA:23372]
Member: UDP-N-acetylmuramoyl-tripeptide--D-alanyl-D-alanine ligase (EC 6.3.2.10). Genes: murF (G7081_03120, A0A6G8AM26)
  D-alanyl-D-alanine + UDP-N-acetyl-alpha-D-muramoyl-L-alanyl-gamma-D-glutamyl-meso-2,6-diaminopimelate + ATP = UDP-N-acetyl-alpha-D-muramoyl-L-alanyl-gamma-D-glutamyl-meso-2,6-diaminopimeloyl-D-alanyl-D-alanine + ADP + phosphate + H(+) [RHEA:28374]
  UDP-N-acetyl-alpha-D-muramoyl-L-alanyl-gamma-D-glutamyl-L-lysine + D-alanyl-D-alanine + ATP = UDP-N-acetyl-alpha-D-muramoyl-L-alanyl-gamma-D-glutamyl-L-lysyl-D-alanyl-D-alanine + ADP + phosphate + H(+) [RHEA:16085]
Member: lipid II isoglutaminyl synthase (glutamine-hydrolyzing) (EC 6.3.5.13); glutaminase (EC 3.5.1.2). Genes: gatD (G7081_03965, A0A6G8AMX9)
  beta-D-GlcNAc-(1->4)-Mur2Ac(oyl-L-Ala-gamma-D-Glu-L-Lys-D-Ala-D-Ala)-di-trans,octa-cis-undecaprenyl diphosphate + L-glutamine + ATP + H2O = beta-D-GlcNAc-(1->4)-Mur2Ac(oyl-L-Ala-D-isoglutaminyl-L-Lys-D-Ala-D-Ala)-di-trans,octa-cis-undecaprenyl diphosphate + L-glutamate + ADP + phosphate + H(+) [RHEA:57928]
  L-glutamine + H2O = L-glutamate + NH4(+) [RHEA:15889]
Member: lipid II isoglutaminyl synthase (glutamine-hydrolyzing) (EC 6.3.5.13). Genes: murT (G7081_03970, A0A6G8AMH6)
  beta-D-GlcNAc-(1->4)-Mur2Ac(oyl-L-Ala-gamma-D-Glu-L-Lys-D-Ala-D-Ala)-di-trans,octa-cis-undecaprenyl diphosphate + L-glutamine + ATP + H2O = beta-D-GlcNAc-(1->4)-Mur2Ac(oyl-L-Ala-D-isoglutaminyl-L-Lys-D-Ala-D-Ala)-di-trans,octa-cis-undecaprenyl diphosphate + L-glutamate + ADP + phosphate + H(+) [RHEA:57928]
  beta-D-GlcNAc-(1->4)-Mur2Ac(oyl-L-Ala-gamma-D-Glu-L-Lys-D-Ala-D-Ala)-di-trans,octa-cis-undecaprenyl diphosphate + ATP = beta-D-GlcNAc-(1->4)-Mur2Ac(oyl-L-Ala-gamma-D-O-P-Glu-L-Lys-D-Ala-D-Ala)-di-trans,octa-cis-undecaprenyl diphosphate + ADP [RHEA:59488]
  beta-D-GlcNAc-(1->4)-Mur2Ac(oyl-L-Ala-gamma-D-O-P-Glu-L-Lys-D-Ala-D-Ala)-di-trans,octa-cis-undecaprenyl diphosphate + NH4(+) = beta-D-GlcNAc-(1->4)-Mur2Ac(oyl-L-Ala-D-isoglutaminyl-L-Lys-D-Ala-D-Ala)-di-trans,octa-cis-undecaprenyl diphosphate + phosphate + H(+) [RHEA:57932]
Other members. Genes: G7081_02530 (A0A6G8AM89), murE (G7081_05755, A0A6G8ANN9)
